Organism: Streptomyces bathyalis. Proteins placed by automatic annotation (unreviewed entries).

Sub-pathway: D-glyceraldehyde 3-phosphate and glycerone phosphate from D-glucose
Step 2 of 4: glucose-6-phosphate isomerase (EC 5.3.1.9). Genes: pgi (G4Z16_26970, A0A7T1TAN4)
  alpha-D-glucose 6-phosphate = beta-D-fructose 6-phosphate [RHEA:11816]
Step 3 of 4: diphosphate--fructose-6-phosphate 1-phosphotransferase (EC 2.7.1.90). Genes: pfp (G4Z16_26050, A0A7T1TAB8)
  beta-D-fructose 6-phosphate + diphosphate = beta-D-fructose 1,6-bisphosphate + phosphate + H(+) [RHEA:13613]
Step 3 of 4: 6-phosphofructokinase (EC 2.7.1.11). Genes: pfkA (G4Z16_08810, A0A7T1T510)
  beta-D-fructose 6-phosphate + ATP = beta-D-fructose 1,6-bisphosphate + ADP + H(+) [RHEA:16109]
Step 4 of 4: fructose-bisphosphate aldolase (EC 4.1.2.13). Genes: fbaA (G4Z16_17520, A0A7T1T7P9)
  beta-D-fructose 1,6-bisphosphate = D-glyceraldehyde 3-phosphate + dihydroxyacetone phosphate [RHEA:14729]

Sub-pathway: D-glyceraldehyde 3-phosphate from glycerone phosphate
Step 1 of 1: triose-phosphate isomerase (EC 5.3.1.1). Genes: tpiA (G4Z16_26955, A0A7T1WUQ3)
  D-glyceraldehyde 3-phosphate = dihydroxyacetone phosphate [RHEA:18585]

Sub-pathway: pyruvate from D-glyceraldehyde 3-phosphate
Step 2 of 5: phosphoglycerate kinase (EC 2.7.2.3). Genes: pgk (G4Z16_26950, A0A7T1WUA2)
  (2R)-3-phosphoglycerate + ATP = (2R)-3-phospho-glyceroyl phosphate + ADP [RHEA:14801]
Step 3 of 5: phosphoglycerate mutase (2,3-diphosphoglycerate-dependent) (EC 5.4.2.11); phosphoglycerate mutase (2,3-diphosphoglycerate-independent) (EC 5.4.2.12). Genes: gpmA (G4Z16_18710, A0A7T1WTE0)
  (2R)-2-phosphoglycerate = (2R)-3-phosphoglycerate [RHEA:15901]
Step 4 of 5: phosphopyruvate hydratase (EC 4.2.1.11). Genes: eno (G4Z16_21065, A0A7T1T8R5)
  (2R)-2-phosphoglycerate = phosphoenolpyruvate + H2O [RHEA:10164]
Step 5 of 5: pyruvate kinase (EC 2.7.1.40). Genes: pyk (G4Z16_08825, A0A7T1T513), pyk (G4Z16_26665, A0A7T1TAH9)
  pyruvate + ATP = phosphoenolpyruvate + ADP + H(+) [RHEA:18157]

Pathway: glycolysis (carbohydrate degradation) in Streptomyces bathyalis.
